Siroheme biosynthesis in Enterocloster clostridioformis

Class: Porphyrin-containing compound metabolism. Proteins placed by automatic annotation (unreviewed entries).

Sub-pathway: sirohydrochlorin from precorrin-2
Step 1 of 1: precorrin-2 dehydrogenase (EC 1.3.1.76). Genes: cysG_1 (NCTC11224_05512, A0A174C6K7)
  precorrin-2 + NAD(+) = sirohydrochlorin + NADH + 2 H(+) [RHEA:15613]
